Hypericibacter-adhaerens (paromita98/RECONSTRUCTION-OF-GENOME-SCALE-METABOLIC-MODEL): NADH to cytochrome bo oxidase electron transfer I
Organism: Hypericibacter adhaerens
3 reactions and 7 genes.

- H+ + NADH + Menaquinone 7 → NAD + mql7 in the cytosol. quinone reductase (EC 1.6.5.2), encoded by NZ_CP042582_1_1021902_1021303.
- H+ + NADH + Q → NAD + QH2 in the cytosol. NADH:ubiquinone oxidoreductase (EC 1.6.5.9), encoded by (NZ_CP042582_1_209980_208742 or NZ_CP042582_1_2616439_2615303) and NZ_CP042582_1_2608149_2606884 and NZ_CP042582_1_2610258_2608333 and NZ_CP042582_1_2612794_2611769 and NZ_CP042582_1_2618575_2617184.
- H+ + NADH + 2-Demethylmenaquinone 8 → NAD + 2-Demethylmenaquinol 8 in the cytosol. quinone reductase (EC 1.6.5.2), encoded by NZ_CP042582_1_1021902_1021303.